L-arginine biosynthesis in Streptomyces lonarensis

Class: Amino-acid biosynthesis. Proteins placed by automatic annotation (unreviewed entries).

Sub-pathway: N(2)-acetyl-L-ornithine from L-glutamate
Step 1 of 4: amino-acid N-acetyltransferase (EC 2.3.1.1); glutamate N-acetyltransferase (EC 2.3.1.35). Genes: argJ (HCN56_18620, A0A7X6I0R7)
  L-glutamate + acetyl-CoA = N-acetyl-L-glutamate + CoA + H(+) [RHEA:24292]
  N(2)-acetyl-L-ornithine + L-glutamate = N-acetyl-L-glutamate + L-ornithine [RHEA:15349]
Step 2 of 4: acetylglutamate kinase (EC 2.7.2.8). Genes: argB (HCN56_18615, A0A7X6I0B4)
  N-acetyl-L-glutamate + ATP = N-acetyl-L-glutamyl 5-phosphate + ADP [RHEA:14629]
Step 3 of 4: N-acetyl-gamma-glutamyl-phosphate reductase (EC 1.2.1.38). Genes: argC (HCN56_18625, A0A7X6I0I9)
  N-acetyl-L-glutamate 5-semialdehyde + phosphate + NADP(+) = N-acetyl-L-glutamyl 5-phosphate + NADPH + H(+) [RHEA:21588]
Step 4 of 4: acetylornithine transaminase (EC 2.6.1.11). Genes: argD (HCN56_18610, A0A7X6D3N6)
  N(2)-acetyl-L-ornithine + 2-oxoglutarate = N-acetyl-L-glutamate 5-semialdehyde + L-glutamate [RHEA:18049]

Sub-pathway: carbamoyl phosphate from bicarbonate
Step 1 of 1: carbamoyl-phosphate synthase (glutamine-hydrolyzing) (EC 6.3.5.5). Genes: carA (HCN56_07685, A0A7X6HYI9)
  hydrogencarbonate + L-glutamine + 2 ATP + H2O = carbamoyl phosphate + L-glutamate + 2 ADP + phosphate + 2 H(+) [RHEA:18633]
  L-glutamine + H2O = L-glutamate + NH4(+) [RHEA:15889]
Step 1 of 1: carbamoyl-phosphate synthase (glutamine-hydrolyzing) (EC 6.3.5.5); carbamoyl-phosphate synthase (ammonia) (EC 6.3.4.16). Genes: carB (HCN56_07680, A0A7X6HYQ5)
  hydrogencarbonate + L-glutamine + 2 ATP + H2O = carbamoyl phosphate + L-glutamate + 2 ADP + phosphate + 2 H(+) [RHEA:18633]
  hydrogencarbonate + NH4(+) + 2 ATP = carbamoyl phosphate + 2 ADP + phosphate + 2 H(+) [RHEA:18029]

Sub-pathway: L-arginine from L-ornithine and carbamoyl phosphate
Step 2 of 3: argininosuccinate synthase (EC 6.3.4.5). Genes: argG (HCN56_18835, A0A7X6D3M1)
  L-citrulline + L-aspartate + ATP = 2-(N(omega)-L-arginino)succinate + AMP + diphosphate + H(+) [RHEA:10932]
Step 3 of 3: argininosuccinate lyase (EC 4.3.2.1). Genes: argH (HCN56_18830, A0A7X6D3L8)
  2-(N(omega)-L-arginino)succinate = fumarate + L-arginine [RHEA:24020]

Not placed at a step:
Other members. Genes: argR (HCN56_18605, A0A7X6I0D6)
